Organism: Anaerocolumna aminovalerica. Proteins placed by automatic annotation (unreviewed entries).

Sub-pathway: FAD from FMN
Step 1 of 1: FAD synthase (EC 2.7.7.2); riboflavin kinase (EC 2.7.1.26). Genes: SAMN04489757_12551 (A0A1I5H432)
  FMN + ATP + H(+) = FAD + diphosphate [RHEA:17237]
  riboflavin + ATP = FMN + ADP + H(+) [RHEA:14357]

Pathway: FAD biosynthesis (cofactor biosynthesis) in Anaerocolumna aminovalerica.
